Organism: Mus musculus (translated from human by orthology)

Regulation collected from pathway and interaction resources:
1. Esr1 (Estrogen receptor) regulates transcription of [this gene product] [HTRIdb; PMID 18414489]
2. Binding partners, no direction known: Hap1 [HPRD, SPIKE; PMID 16169070, 16713569]

Target: Ddx49
Identifier: Q4FZF3
Protein name: Probable ATP-dependent RNA helicase DDX49